L-serine biosynthesis in Candidatus Methanomethylophilus alvi Mx1201

Class: Amino-acid biosynthesis. Proteins placed by automatic annotation (unreviewed entries).

Sub-pathway: L-serine from 3-phospho-D-glycerate
Step 1 of 3: phosphoglycerate dehydrogenase (EC 1.1.1.95). Genes: MMALV_01650 (M9S9A1)
  (2R)-3-phosphoglycerate + NAD(+) = 3-phosphooxypyruvate + NADH + H(+) [RHEA:12641]
